# Pyruvate metabolism - Lysobacter capsici
KEGG pathway lcp00620
Organism: Lysobacter capsici (Prokaryotes > Bacteria > other Gammaproteobacteria > Lysobacter)
The steps and any description are KEGG's general ones. This genome's genes are matched to them by orthology.
Class: Metabolism > Carbohydrate metabolism

Pyruvate oxidation, pyruvate => acetyl-CoA (module M00307, complete in this genome)
1) Pyruvate + Thiamin diphosphate => 2-(alpha-Hydroxyethyl)thiamine diphosphate. Pyruvate + Thiamin diphosphate <=> 2-(alpha-Hydroxyethyl)thiamine diphosphate + CO2 (R00014, EC 1.2.4.1). Catalysed by pyruvate dehydrogenase E1 component: aceE (LC55x_0610).
2) 2-(alpha-Hydroxyethyl)thiamine diphosphate + Enzyme N6-(lipoyl)lysine <=> [Dihydrolipoyllysine-residue acetyltransferase] S-acetyldihydrolipoyllysine + Thiamin diphosphate (R03270, EC 1.2.4.1). Catalysed by pyruvate dehydrogenase E1 component: aceE.
3) [Dihydrolipoyllysine-residue acetyltransferase] S-acetyldihydrolipoyllysine <=> Acetyl-CoA + Enzyme N6-(dihydrolipoyl)lysine. Acetyl-CoA + Enzyme N6-(dihydrolipoyl)lysine <=> CoA + [Dihydrolipoyllysine-residue acetyltransferase] S-acetyldihydrolipoyllysine (R02569, EC 2.3.1.12). Catalysed by pyruvate dehydrogenase E2 component (dihydrolipoyllysine-residue acetyltransferase): aceF (LC55x_0769).
  Alternative to steps 1-3: Pyruvate => Acetyl-CoA. Pyruvate + CoA + NAD+ <=> Acetyl-CoA + CO2 + NADH + H+ (R00209, EC 1.2.1.104). Catalysed by pyruvate dehydrogenase E1 component: aceE; dihydrolipoyl dehydrogenase: lpdA (LC55x_0771), lpdA (LC55x_2871); pyruvate dehydrogenase E2 component (dihydrolipoyllysine-residue acetyltransferase): aceF.
4) Enzyme N6-(dihydrolipoyl)lysine <=> Enzyme N6-(lipoyl)lysine. Enzyme N6-(dihydrolipoyl)lysine + NAD+ <=> Enzyme N6-(lipoyl)lysine + NADH + H+ (R07618, EC 1.8.1.4). Catalysed by dihydrolipoyl dehydrogenase: lpdA.

CAM (Crassulacean acid metabolism), dark (module M00168, complete in this genome)
1) Phosphoenolpyruvate + CO2 => Oxaloacetate. Orthophosphate + Oxaloacetate <=> H2O + Phosphoenolpyruvate + CO2 (R00345, EC 4.1.1.31). Catalysed by phosphoenolpyruvate carboxylase: LC55x_0544.
2) Oxaloacetate <=> (S)-Malate. (S)-Malate + NAD+ <=> Oxaloacetate + NADH + H+ (R00342, EC 1.1.1.37). Catalysed by malate dehydrogenase: mdh (LC55x_3906).

Further reactions
  (S)-Malate <=> Pyruvate + CO2. (S)-Malate + NADP+ <=> Pyruvate + CO2 + NADPH + H+ (R00216, EC 1.1.1.40). Catalysed by malate dehydrogenase (oxaloacetate-decarboxylating)(NADP+): LC55x_0602.
  Acetyl phosphate <=> Acetate. ATP + Acetate <=> ADP + Acetyl phosphate (R00315, EC 2.7.2.1). Catalysed by acetate kinase: LC55x_5377.
  Pyruvate <=> Phosphoenolpyruvate. ATP + Pyruvate + H2O <=> AMP + Phosphoenolpyruvate + Orthophosphate (R00199, EC 2.7.9.2). Catalysed by pyruvate, water dikinase: ppsA (LC55x_2366).
  Phosphoenolpyruvate => Pyruvate. ATP + Pyruvate <=> ADP + Phosphoenolpyruvate (R00200, EC 2.7.1.40). Catalysed by pyruvate kinase: pyk (LC55x_1093).
  Acetyl phosphate => Acetate. Acetyl phosphate + H2O <=> Acetate + Orthophosphate (R00317, EC 3.6.1.7). Catalysed by acylphosphatase: acyP (LC55x_3993).
  Acetate <=> Acetyl adenylate. ATP + Acetate <=> Diphosphate + Acetyl adenylate (R00316, EC 6.2.1.1). Catalysed by acetyl-CoA synthetase: acs (LC55x_5156).
  Acetyl adenylate <=> Acetyl-CoA. Acetyl adenylate + CoA <=> AMP + Acetyl-CoA (R00236, EC 6.2.1.1). Catalysed by acetyl-CoA synthetase: acs.
  Acetyl-CoA => Acetoacetyl-CoA. 2 Acetyl-CoA <=> CoA + Acetoacetyl-CoA (R00238, EC 2.3.1.9). Catalysed by acetyl-CoA C-acetyltransferase: LC55x_0309, LC55x_3194.
  Acetyl-CoA => (S)-Malate. (S)-Malate + CoA <=> Acetyl-CoA + H2O + Glyoxylate (R00472, EC 2.3.3.9). Catalysed by malate synthase: aceB (LC55x_0375).
  Acetyl-CoA => Malonyl-CoA. ATP + Acetyl-CoA + HCO3- <=> ADP + Orthophosphate + Malonyl-CoA (R00742, EC 6.4.1.2). Catalysed by acetyl-CoA carboxylase, biotin carboxylase subunit: accC (LC55x_0875); acetyl-CoA carboxylase carboxyl transferase subunit alpha: accA (LC55x_1846); acetyl-CoA carboxylase carboxyl transferase subunit beta: accD (LC55x_3027); acetyl-CoA carboxylase biotin carboxyl carrier protein: accB (LC55x_0877).
  Acetyl-CoA => alpha-Isopropylmalate. alpha-Isopropylmalate + CoA <=> Acetyl-CoA + 3-Methyl-2-oxobutanoic acid + H2O (R01213, EC 2.3.3.13). Catalysed by 2-isopropylmalate synthase: leuA (LC55x_0931).
  Phosphoenolpyruvate => Pyruvate. Nucleoside triphosphate + Pyruvate <=> NDP + Phosphoenolpyruvate (R02320, EC 2.7.1.40). Catalysed by pyruvate kinase: pyk.
  Oxaloacetate <=> Phosphoenolpyruvate. GTP + Oxaloacetate <=> GDP + Phosphoenolpyruvate + CO2 (R00431, EC 4.1.1.32). Catalysed by phosphoenolpyruvate carboxykinase (GTP): LC55x_1221.
  Oxaloacetate <=> Phosphoenolpyruvate. ITP + Oxaloacetate <=> IDP + Phosphoenolpyruvate + CO2 (R00726, EC 4.1.1.32). Catalysed by phosphoenolpyruvate carboxykinase (GTP): LC55x_1221.
  (S)-Malate <=> Fumarate. (S)-Malate <=> Fumarate + H2O (R01082, EC 4.2.1.2). Catalysed by fumarate hydratase, class I: LC55x_2151; fumarate hydratase, class II: LC55x_2860.
  (S)-Malate <=> Oxaloacetate. (S)-Malate + FAD <=> Oxaloacetate + FADH2 (R01257, EC 1.1.5.4). Catalysed by malate dehydrogenase (quinone): mqo (LC55x_2676).
  Ethanol <=> Acetaldehyde. Ethanol + NADP+ <=> Acetaldehyde + NADPH + H+ (R00746, EC 1.1.1.2). Catalysed by alcohol dehydrogenase (NADP+): adhC2 (LC55x_0762), LC55x_1510.
  Ethanol <=> Acetaldehyde. Ethanol + NAD+ <=> Acetaldehyde + NADH + H+ (R00754, EC 1.1.1.1). Catalysed by S-(hydroxymethyl)glutathione dehydrogenase / alcohol dehydrogenase: LC55x_0547; alcohol dehydrogenase, propanol-preferring: adhT (LC55x_1488).
  (R)-S-Lactoylglutathione => (R)-Lactate. (R)-S-Lactoylglutathione + H2O <=> Glutathione + (R)-Lactate (R01736, EC 3.1.2.6). Catalysed by hydroxyacylglutathione hydrolase: gloB (LC55x_3499).
  (R)-S-Lactoylglutathione <=> Methylglyoxal. (R)-S-Lactoylglutathione <=> Glutathione + Methylglyoxal (R02530, EC 4.4.1.5). Catalysed by lactoylglutathione lyase: gloA (LC55x_4242).

Other genes on the map
  gyaR (LC55x_3036): glyoxylate reductase [K00090; EC 1.1.1.79, 1.1.1.81, 1.1.1.215]

Compounds on the reference map, across all species
Pyruvate; Acetyl-CoA; Acetate; Oxaloacetate; Succinate; Formate; Thiamin diphosphate; Phosphoenolpyruvate; Malonyl-CoA; Acetaldehyde; Fumarate; (S)-Malate; (S)-Lactate; Acetyl phosphate; (R)-Lactate; Acetoacetyl-CoA; (S)-Lactaldehyde; Ethanol; Methylglyoxal; (R)-Lactaldehyde; (R)-2-Hydroxybutane-1,2,4-tricarboxylate; (R)-2-Ethylmalate; alpha-Isopropylmalate; Acetylenedicarboxylate; (R)-S-Lactoylglutathione; 2-Hydroxyethylenedicarboxylate; 2-(alpha-Hydroxyethyl)thiamine diphosphate; Acetyl adenylate; 2-Propylmalate; Enzyme N6-(lipoyl)lysine; Enzyme N6-(dihydrolipoyl)lysine; [Dihydrolipoyllysine-residue acetyltransferase] S-acetyldihydrolipoyllysine

Modules complete in this genome
  CAM (Crassulacean acid metabolism), dark (M00168)
  Pyruvate oxidation, pyruvate => acetyl-CoA (M00307)

Related pathways
  Glycolysis / Gluconeogenesis; Citrate cycle (TCA cycle); Fatty acid biosynthesis; Alanine, aspartate and glutamate metabolism; Glycine, serine and threonine metabolism; Valine, leucine and isoleucine biosynthesis; Lysine biosynthesis; Glyoxylate and dicarboxylate metabolism; Propanoate metabolism; Butanoate metabolism; Nicotinate and nicotinamide metabolism
